L-isoleucine biosynthesis in Lysobacter daejeonensis GH1-9

Class: Amino-acid biosynthesis. Proteins placed by automatic annotation (unreviewed entries).

Sub-pathway: L-isoleucine from 2-oxobutanoate
Step 3 of 4: dihydroxy-acid dehydratase (EC 4.2.1.9). Genes: ilvD (N800_02565, A0A0A0F040)
  (2R)-2,3-dihydroxy-3-methylbutanoate = 3-methyl-2-oxobutanoate + H2O [RHEA:24809]
  (2R,3R)-2,3-dihydroxy-3-methylpentanoate = (S)-3-methyl-2-oxopentanoate + H2O [RHEA:27694]
Step 4 of 4: branched-chain-amino-acid transaminase (EC 2.6.1.42). Genes: ilvE (N800_14890, A0A0A0F1H7)
  L-leucine + 2-oxoglutarate = 4-methyl-2-oxopentanoate + L-glutamate [RHEA:18321]
  L-isoleucine + 2-oxoglutarate = (S)-3-methyl-2-oxopentanoate + L-glutamate [RHEA:24801]
  L-valine + 2-oxoglutarate = 3-methyl-2-oxobutanoate + L-glutamate [RHEA:24813]
